# Glycine, serine and threonine metabolism - Misgurnus anguillicaudatus (oriental weatherfish)
KEGG pathway manu00260
Organism: Misgurnus anguillicaudatus (oriental weatherfish) (Eukaryotes > Animals > Fishes > Cypriniformes)
Derived from the reference map by orthology, which does not show that the pathway is active here.
Class: Metabolism > Amino acid metabolism

Serine biosynthesis, glycerate-3P => serine (module M00020, complete in this genome)
Step 1: 3-Phospho-D-glycerate <=> 3-Phosphonooxypyruvate. 3-Phospho-D-glycerate + NAD+ <=> 3-Phosphonooxypyruvate + NADH + H+ (R01513, EC 1.1.1.95). Catalysed by D-3-phosphoglycerate dehydrogenase / 2-oxoglutarate reductase: phgdh (129452219).
Step 2: 3-Phosphonooxypyruvate <=> O-Phospho-L-serine. O-Phospho-L-serine + 2-Oxoglutarate <=> 3-Phosphonooxypyruvate + L-Glutamate (R04173, EC 2.6.1.52). Catalysed by phosphoserine aminotransferase: psat1 (129420415).
Step 3: O-Phospho-L-serine => L-Serine. O-Phospho-L-serine + H2O <=> L-Serine + Orthophosphate (R00582, EC 3.1.3.3). Catalysed by phosphoserine phosphatase: psph (129437587).

Betaine biosynthesis, choline => betaine (module M00555, complete in this genome)
Step 1: Choline => Betaine aldehyde. Choline + Acceptor <=> Betaine aldehyde + Reduced acceptor (R01025, EC 1.1.99.1). Catalysed by choline dehydrogenase: chdh (129414442).
Step 2: Betaine aldehyde => Betaine. Betaine aldehyde + NAD+ + H2O <=> Betaine + NADH + 2 H+ (R02565, EC 1.2.1.8). Catalysed by aldehyde dehydrogenase family 7 member A1: aldh7a1 (129446086). Alternatively: Betaine aldehyde + NADP+ + H2O <=> Betaine + NADPH + 2 H+ (R02566, EC 1.2.1.8). Catalysed by aldehyde dehydrogenase family 7 member A1: aldh7a1.

Glycine cleavage system (module M00621, complete in this genome)
Step 1: Glycine + Lipoylprotein <=> [Protein]-S8-aminomethyldihydrolipoyllysine + CO2 (R03425, EC 1.4.4.2). Catalysed by glycine cleavage system P protein (glycine dehydrogenase): gldc (129441043).
Step 2: [Protein]-S8-aminomethyldihydrolipoyllysine + Tetrahydrofolate <=> Dihydrolipoylprotein + 5,10-Methylenetetrahydrofolate + Ammonia (R04125, EC 2.1.2.10). Catalysed by glycine cleavage system T protein (aminomethyltransferase): amt (141363956).
Step 3: Dihydrolipoylprotein => Lipoylprotein. Dihydrolipoylprotein + NAD+ <=> Lipoylprotein + NADH + H+ (R03815, EC 1.8.1.4). Catalysed by dihydrolipoyl dehydrogenase: dld (129434140).
Step 4: From the substrate of step 2: Glycine + Tetrahydrofolate => Ammonia + 5,10-Methylenetetrahydrofolate. Glycine + Tetrahydrofolate + NAD+ <=> 5,10-Methylenetetrahydrofolate + Ammonia + CO2 + NADH + H+ (R01221, EC 1.4.1.27). Catalysed by glycine cleavage system P protein (glycine dehydrogenase): gldc; dihydrolipoyl dehydrogenase: dld; glycine cleavage system T protein (aminomethyltransferase): amt; glycine cleavage system H protein: gcsha (129418776), gcshb (129450475).

Betaine metabolism, animals, betaine => glycine (module M00974, complete in this genome)
Step 1: Betaine => N,N-Dimethylglycine. Betaine + L-Homocysteine <=> N,N-Dimethylglycine + L-Methionine (R02821, EC 2.1.1.5). Catalysed by betaine-homocysteine S-methyltransferase: bhmt (129423064).
Step 2: N,N-Dimethylglycine => Sarcosine. N,N-Dimethylglycine + Tetrahydrofolate + Electron-transferring flavoprotein <=> Sarcosine + 5,10-Methylenetetrahydrofolate + Reduced electron-transferring flavoprotein (R01565, EC 1.5.8.4). Catalysed by dimethylglycine dehydrogenase: dmgdh (129423062).
Step 3: Sarcosine => Glycine. Sarcosine + Tetrahydrofolate + Electron-transferring flavoprotein <=> Glycine + 5,10-Methylenetetrahydrofolate + Reduced electron-transferring flavoprotein (R00611, EC 1.5.8.3). Catalysed by sarcosine dehydrogenase: sardh (129447250).

Cysteine biosynthesis, homocysteine + serine => cysteine (module M00338, complete in this genome)
Step 1: L-Serine + L-Homocysteine => L-Cystathionine. L-Serine + L-Homocysteine <=> L-Cystathionine + H2O (R01290, EC 4.2.1.22). Catalysed by cystathionine beta-synthase: cbsb (129451753).
Step 2: L-Cystathionine <=> L-Cysteine. L-Cystathionine + H2O <=> L-Cysteine + Ammonia + 2-Oxobutanoate (R01001, EC 4.4.1.1). Catalysed by cystathionine gamma-lyase: 129450573.

Creatine pathway (module M00047, complete in this genome)
Step 1: L-Arginine => Guanidinoacetate. L-Arginine + Glycine <=> L-Ornithine + Guanidinoacetate (R00565, EC 2.1.4.1). Catalysed by glycine amidinotransferase: gatm (129419232).
Step 2: Guanidinoacetate => Creatine. S-Adenosyl-L-methionine + Guanidinoacetate <=> S-Adenosyl-L-homocysteine + Creatine (R01883, EC 2.1.1.2). Catalysed by guanidinoacetate N-methyltransferase: gamt (129427127).
Step 3: Creatine => Phosphocreatine. ATP + Creatine <=> ADP + Phosphocreatine (R01881, EC 2.7.3.2). Catalysed by creatine kinase: ckba (129415961), ckbb (129429789), 129434395, 129434396, ckmt2a (129446435); creatine kinase M-type: ckmb (129438013), ckma (129440387), 129453400.
Step 4: Phosphocreatine => Creatinine. Phosphocreatine <=> Creatinine + Orthophosphate (R07420). Non-enzymatic.

Betaine degradation, bacteria, betaine => pyruvate (module M00975, partly present)
Step 1: Betaine => N,N-Dimethylglycine. Reaction R13016. No gene is listed for this step.
Step 2: N,N-Dimethylglycine => Sarcosine. Reaction R01565 (dmgdh), as in step 2 of module M00974.
Step 3: Sarcosine => Glycine. Sarcosine + H2O + Oxygen <=> Glycine + Formaldehyde + Hydrogen peroxide (R00610, EC 1.5.3.1). Catalysed by sarcosine oxidase / L-pipecolate oxidase: pipox (129438033).
Step 4: Glycine <=> L-Serine. 5,10-Methylenetetrahydrofolate + Glycine + H2O <=> Tetrahydrofolate + L-Serine (R00945, EC 2.1.2.1). Catalysed by glycine hydroxymethyltransferase: shmt1 (129432747), shmt2 (141365762).
Step 5: L-Serine => Pyruvate. L-Serine <=> Pyruvate + Ammonia (R00220, EC 4.3.1.17, 4.3.1.19). Catalysed by threonine dehydratase: 129415647; L-serine/L-threonine ammonia-lyase: sdsl (129417468).

Further reactions
* Glycine <=> Sarcosine. S-Adenosyl-L-methionine + Glycine <=> S-Adenosyl-L-homocysteine + Sarcosine (R00367, EC 2.1.1.20). Catalysed by glycine N-methyltransferase: gnmt (141365282).
* Glycine <=> L-2-Amino-3-oxobutanoic acid. Acetyl-CoA + Glycine <=> CoA + L-2-Amino-3-oxobutanoic acid (R00371, EC 2.3.1.29). Catalysed by glycine C-acetyltransferase: gcat (129436499).
* Aminoacetone => Methylglyoxal. Aminoacetone + H2O + Oxygen <=> Methylglyoxal + Ammonia + Hydrogen peroxide (R02529, EC 1.4.3.21, 1.4.3.4). Catalysed by monoamine oxidase: si:ch211-127i16.2 (129447135), maoa (129451988); primary-amine oxidase: aoc2 (129435731).
* Glycine <=> Glyoxylate. Glycine + 2-Oxoglutarate <=> Glyoxylate + L-Glutamate (R00372, EC 2.6.1.44). Catalysed by alanine-glyoxylate transaminase / (R)-3-amino-2-methylpropionate-pyruvate transaminase: agxt2 (129423162); alanine-glyoxylate transaminase / serine-glyoxylate transaminase / serine-pyruvate transaminase: agxtb (129442347), agxta (129450611).
* Glycine => 5-Aminolevulinate. Succinyl-CoA + Glycine <=> 5-Aminolevulinate + CoA + CO2 (R00830, EC 2.3.1.37). Catalysed by 5-aminolevulinate synthase: alas2 (129413871), alas1 (129427517).
* L-Threonine => 2-Oxobutanoate. L-Threonine <=> 2-Oxobutanoate + Ammonia (R00996, EC 4.3.1.19). Catalysed by threonine dehydratase: 129415647; L-serine/L-threonine ammonia-lyase: sdsl.
* L-Threonine => L-2-Amino-3-oxobutanoic acid. L-Threonine + NAD+ <=> L-2-Amino-3-oxobutanoic acid + NADH + H+ (R01465, EC 1.1.1.103). Catalysed by threonine 3-dehydrogenase: tdh2 (129417805), tdh (129429733).
* L-Serine <=> Hydroxypyruvate. L-Serine + Pyruvate <=> Hydroxypyruvate + L-Alanine (R00585, EC 2.6.1.51). Catalysed by alanine-glyoxylate transaminase / serine-glyoxylate transaminase / serine-pyruvate transaminase: agxtb, agxta.
* L-Serine <=> Glycine. L-Serine + Glyoxylate <=> Hydroxypyruvate + Glycine (R00588, EC 2.6.1.45). Catalysed by alanine-glyoxylate transaminase / serine-glyoxylate transaminase / serine-pyruvate transaminase: agxtb, agxta.
* D-Serine <=> Pyruvate. D-Serine <=> Pyruvate + Ammonia (R00221, EC 4.3.1.18). Catalysed by D-serine ammonia-lyase: 129427954.
* L-Serine => L-Cysteine. L-Serine + Hydrogen sulfide <=> L-Cysteine + H2O (R00891, EC 4.2.1.22). Catalysed by cystathionine beta-synthase: cbsb.
* D-Glycerate <=> Hydroxypyruvate. D-Glycerate + NAD+ <=> Hydroxypyruvate + NADH + H+ (R01388, EC 1.1.1.81). Catalysed by glyoxylate/hydroxypyruvate reductase: grhpra (129422071), grhprb (129444756).
* D-Glycerate <=> Hydroxypyruvate. D-Glycerate + NADP+ <=> Hydroxypyruvate + NADPH + H+ (R01392, EC 1.1.1.79, 1.1.1.81). Catalysed by glyoxylate/hydroxypyruvate reductase: grhpra, grhprb.
* D-Glycerate => 2-Phospho-D-glycerate. D-Glycerate + ATP <=> 2-Phospho-D-glycerate + ADP (R08572, EC 2.7.1.165). Catalysed by glycerate 2-kinase: glyctk (129450571).
* 2-Phospho-D-glycerate <=> 3-Phospho-D-glycerate (R01518, EC 5.4.2.11). Catalysed by 2,3-bisphosphoglycerate-dependent phosphoglycerate mutase: pgam1a (129416021), pgam2 (129424123), pgam1b (129443947); bisphosphoglycerate/phosphoglycerate mutase: bpgm (129433957).

Modules complete in this genome
* Serine biosynthesis, glycerate-3P => serine (M00020)
* Cysteine biosynthesis, homocysteine + serine => cysteine (M00338)
* Creatine pathway (M00047)
* Betaine biosynthesis, choline => betaine (M00555)
* Glycine cleavage system (M00621)
* Betaine metabolism, animals, betaine => glycine (M00974)
